EMBL GEMs Aquabacterium parvum B6: Alternate Carbon Metabolism
Organism: Aquabacterium parvum B6
50 reactions and 49 genes.
The model file names no subsystems; reactions are grouped by the subsystem or pathway that their identifiers have in BiGG, VMH, KEGG or MetaCyc, so a group may be only a fragment of its pathway.

1. S-Propane-1,2-diol facilitated transport (12PPDt)
   (S)-Propane-1,2-diol [extracellular space] <-> (S)-Propane-1,2-diol [cytosol]

2. Lacaldehyde reductase (S-propane-1,2-diol forming) (LCARS), EC 1.1.1.77
   H+ + L-Lactaldehyde + NADH <-> (S)-Propane-1,2-diol + NAD+  (cytosol)
   Genes: WP_083505784.1

3. 5-dehydro-D-gluconate reductase (5DGLCNR), EC 1.1.1.69
   5-Dehydro-D-gluconate + H+ + NADPH <-> D-Gluconate + NADP+  (cytosol)
   Genes: WP_058089360.1

4. Arabinose-5-phosphate isomerase (A5PISO), EC 5.3.1.13
   D-Ribulose 5-phosphate <-> D-Arabinose 5-phosphate  (cytosol)
   Genes: WP_083505812.1

5. N-acetylmuramate 6-phosphate hydrolase (ACM6PH), EC 4.2.1.126
   N-acetylmuramate 6-phosphate + H2O -> N-Acetyl-D-glucosamine 6-phosphate + D-Lactate  (cytosol)

6. Alcohol dehydrogenase (methanol) (ALCD1), EC 1.1.1.244
   Methanol + NAD+ <-> Formaldehyde + H+ + NADH  (cytosol)
   Genes: WP_058086006.1

7. Alcohol dehydrogenase (glycerol) (ALCD19), EC 1.1.1.72
   D-Glyceraldehyde + H+ + NADH <-> Glycerol + NAD+  (cytosol)
   Genes: WP_058086006.1 or WP_058086917.1

8. Glycerol kinase (GLYK), EC 2.7.1.30
   ATP + Glycerol -> ADP + Glycerol 3-phosphate + H+  (cytosol)
   Genes: WP_058087626.1

9. Glycerol-3-phosphate dehydrogenase (NADP) (G3PD2), EC 1.1.1.94
   Glycerol 3-phosphate + NADP+ <-> Dihydroxyacetone phosphate + H+ + NADPH  (cytosol)
   Genes: WP_058086660.1

10. Alcohol dehydrogenase (butanol) (ALCD4), EC 1.1.1, 1.1.1.-
   NAD+ + Butanol <-> Butanal + H+ + NADH  (cytosol)
   Genes: WP_058086006.1

11. Aldehyde dehydrogenase (butanal, NAD) (ALDD4)
   Butanal + H2O + NAD+ -> Butyrate (n-C4:0) + 2 H+ + NADH  (cytosol)
   Genes: WP_083505784.1

12. Aldehyde dehydrogenase (propanal, NADP) (ALDD3y)
   H2O + NADP+ + Propanal -> 2 H+ + NADPH + Propionate (n-C3:0)  (cytosol)
   Genes: WP_058087898.1

13. Acetate-CoA ligase (ADP-forming) (ACCOAL), EC 6.2.1.13
   ATP + CoA + Propionate (n-C3:0) -> ADP + Phosphate + Propanoyl-CoA  (cytosol)
   Genes: WP_058088463.1

14. 2-methylcitrate synthase (MCITS), EC 2.3.3.5
   H2O + Oxaloacetate + Propanoyl-CoA -> 2-Methylcitrate + CoA + H+  (cytosol)
   Genes: WP_058087873.1

15. 2-methylcitrate dehydratase (MCITD), EC 4.2.1.79
   2-Methylcitrate -> Cis-2-Methylaconitate + H2O  (cytosol)

16. 2-methylisocitrate dehydratase (MICITDr), EC 4.2.1.99
   Cis-2-Methylaconitate + H2O <-> Methylisocitrate  (cytosol)
   Genes: WP_058087874.1 or WP_058087893.1 or WP_058088162.1

17. Methylisocitrate lyase (MCITL2), EC 4.1.3.30
   Methylisocitrate <-> Pyruvate + Succinate  (cytosol)
   Genes: WP_058087872.1

18. Phosphate acetyltransferase (PTA2), EC 2.3.1.8
   Phosphate + Propanoyl-CoA -> CoA + Propanoyl phosphate  (cytosol)

19. Propionate kinase (PPAKr), EC 2.7.2.15
   ADP + Propanoyl phosphate <-> ATP + Propionate (n-C3:0)  (cytosol)
   Genes: WP_058086642.1

20. Allantoate amidohydrolase (ALLTAMH), EC 3.5.3.9
   Allantoate + 2 H+ + 2 H2O -> CO2 + 2 Ammonium + (-)-Ureidoglycolate  (cytosol)
   Genes: WP_058087767.1

21. L-fucose isomerase (ARABDI), EC 5.3.1.3
   D Arabinose <-> D-Ribulose  (cytosol)
   Genes: WP_083505695.1

22. 3,5-cyclic-nucleotide phosphodiesterase (CDGUNPD)
   H2O + Cyclic diguanosine monophosphate -> H+ + 5-Phosphoguanylyl(3->5)guanosine  (cytosol)
   Genes: WP_058086114.1 or WP_058086395.1 or WP_058086802.1 or WP_058087099.1 or WP_058087842.1 or WP_058088512.1 or WP_058089027.1 or WP_058089081.1 or WP_083505886.1 or WP_083505909.1 or WP_083506082.1 or WP_083506323.1

23. Cytidine hydrolase (CYTDH), EC 3.2.2.8
   Cytidine + H2O -> Cytosine + D-Ribose  (cytosol)

24. Ribokinase (RBK), EC 2.7.1.15
   ATP + D-Ribose -> ADP + H+ + Alpha-D-Ribose 5-phosphate  (cytosol)
   Genes: WP_083506258.1

25. Deoxyribokinase (DRBK), EC 2.7.1.15
   ATP + Deoxyribose -> 2-Deoxy-D-ribose 5-phosphate + ADP + H+  (cytosol)
   Genes: WP_083506258.1

26. Deoxyribose-phosphate aldolase (DRPA), EC 4.1.2.4
   2-Deoxy-D-ribose 5-phosphate -> Acetaldehyde + Glyceraldehyde 3-phosphate  (cytosol)

27. Aldehyde dehydrogenase (acetaldehyde, NAD) (ALDD2x), EC 1.2.1.5
   Acetaldehyde + H2O + NAD+ -> Acetate + 2 H+ + NADH  (cytosol)
   Genes: WP_058087898.1 or WP_083505784.1

28. Aldehyde dehydrogenase (acetaldehyde, NADP) (ALDD2y), EC 1.2.1.5
   Acetaldehyde + H2O + NADP+ -> Acetate + 2 H+ + NADPH  (cytosol)
   Genes: WP_058087898.1

29. D(-)-tartrate dehydratase (DTARTD), EC 4.2.1.81
   D-tartrate -> H2O + Oxaloacetate  (cytosol)
   Genes: WP_058088536.1

30. Hexokinase (D-mannose:ATP) (HEX4), EC 2.7.1.7
   ATP + D-Mannose -> ADP + H+ + D-Mannose 6-phosphate  (cytosol)

31. Mannose-6-phosphate isomerase (MAN6PI), EC 5.3.1.8
   D-Mannose 6-phosphate <-> D-Fructose 6-phosphate  (cytosol)
   Genes: WP_058087564.1

32. Phosphomannomutase (PMANM), EC 5.4.2.8
   D-Mannose 1-phosphate <-> D-Mannose 6-phosphate  (cytosol)
   Genes: WP_058087849.1

33. Hydroxypyruvate isomerase (HPYRI), EC 5.3.1.22
   Hydroxypyruvate <-> 2-Hydroxy-3-oxopropanoate  (cytosol)
   Genes: WP_058087358.1

34. Tartronate semialdehyde reductase (TRSARr), EC 1.1.1.60
   2-Hydroxy-3-oxopropanoate + H+ + NADH <-> (R)-Glycerate + NAD+  (cytosol)
   Genes: WP_058086614.1 or WP_058087918.1

35. Hydroxypyruvate reductase (NADH) (HPYRRx), EC 1.1.1.81
   H+ + Hydroxypyruvate + NADH -> (R)-Glycerate + NAD+  (cytosol)
   Genes: WP_058086501.1

36. Lactaldehyde dehydrogenase (LCADi), EC 1.2.1.22
   H2O + L-Lactaldehyde + NAD+ -> 2 H+ + L-Lactate + NADH  (cytosol)
   Genes: WP_058086917.1 or WP_058087898.1 or WP_083505784.1

37. Phenylacetate-CoA ligase (PACCOAL), EC 6.2.1.30
   ATP + CoA + Phenylacetic acid -> AMP + Phenylacetyl-CoA + Diphosphate  (cytosol)
   Genes: WP_083506154.1

38. Ring 1,2-phenylacetyl-CoA epoxidase (NADPH) (PACCOAE)
   H+ + NADPH + O2 + Phenylacetyl-CoA -> H2O + NADP+ + Ring 1,2-epoxyphenylacetyl-CoA  (cytosol)

39. Ring 1,2-epoxyphenylacetyl-CoA isomerase (oxepin-CoA forming) (REPHACCOAI)
   Ring 1,2-epoxyphenylacetyl-CoA <-> 2-oxepin-2(3H)-ylideneacetyl-CoA  (cytosol)
   Genes: WP_058088428.1

40. Oxepin-CoA hydrolase/ 3-oxo-5,6-dehydrosuberyl-CoA semialdehyde dehydrogenase (NADP+) (OXCOAHDH)
   2-oxepin-2(3H)-ylideneacetyl-CoA + 2 H2O + NADP+ -> 3-oxo-5,6-dehydrosuberyl-CoA + 2 H+ + NADPH  (cytosol)

41. 3-oxo-5,6-dehydrosuberyl-CoA thiolase (OXDHCOAT), EC 2.3.1.223
   3-oxo-5,6-dehydrosuberyl-CoA + CoA -> 2,3-dehydroadipyl-CoA + Acetyl-CoA  (cytosol)
   Genes: WP_058087830.1 and WP_058088428.1

42. 2,3-dehydroadipyl-CoA hydratase (DHACOAH), EC 4.2.1.17
   2,3-dehydroadipyl-CoA + H2O <-> (3S)-3-Hydroxyadipyl-CoA  (cytosol)
   Genes: WP_058088311.1

43. 3-hydroxyadipyl-CoA dehydrogenase (NAD+) (HADPCOADH3), EC 1.1.1.35
   (3S)-3-Hydroxyadipyl-CoA + NAD+ <-> H+ + NADH + 3-Oxoadipyl-CoA  (cytosol)

44. Phosphoglycolate phosphatase (PGLYCP), EC 3.1.3.18
   2-Phosphoglycolate + H2O -> Glycolate + Phosphate  (cytosol)
   Genes: WP_058086205.1 or WP_058086768.1 or WP_058087900.1 or WP_058088117.1

45. Phosphoglucomutase (PGMT), EC 5.4.2.5
   D-Glucose 1-phosphate <-> D-Glucose 6-phosphate  (cytosol)

46. Ribose 5-phosphate phosphatase (R5PPpp)
   H2O + Alpha-D-Ribose 5-phosphate -> Phosphate + D-Ribose  (periplasm)

47. Trehalose-phosphatase (TRE6PP), EC 3.1.3.12
   H2O + Alpha,alpha'-Trehalose 6-phosphate -> Phosphate + Trehalose  (cytosol)
   Genes: WP_058086642.1

48. Alpha,alpha-trehalase (TREH), EC 3.2.1.28
   H2O + Trehalose -> 2 D-Glucose  (cytosol)

49. UDPglucose 4-epimerase (UDPG4E), EC 5.1.3.2
   UDPglucose <-> UDPgalactose  (cytosol)
   Genes: WP_058087885.1 or WP_058087901.1 or WP_058088261.1 or WP_058088662.1

50. 3-methyl-2-oxopentanoate dehydrogenase (ferredoxin) (VOR3b)
   (S)-3-Methyl-2-oxopentanoate + CoA + Ferredoxin (oxidized form 4:2) <-> CO2 + H+ + 2-Methylbutanoyl-CoA + Ferredoxin (reduced form 4:2)  (cytosol)

Genes: WP_058089360.1, WP_083505812.1, WP_058088463.1, WP_058086006.1, WP_058086917.1, WP_058087898.1, WP_083505784.1, WP_058087767.1, WP_083505695.1, WP_058086114.1, WP_058086395.1, WP_058086802.1, WP_058087099.1, WP_058087842.1, WP_058088512.1, WP_058089027.1, WP_058089081.1, WP_083505886.1, WP_083505909.1, WP_083506082.1, WP_083506323.1, WP_058088311.1, WP_083506258.1, WP_058088536.1, WP_058086660.1, WP_058087626.1, WP_058087358.1, WP_058086501.1, WP_058087564.1, WP_058087872.1, WP_058087873.1, WP_058087874.1, WP_058087893.1, WP_058088162.1, WP_058087830.1, WP_058088428.1, WP_083506154.1, WP_058086205.1, WP_058086768.1, WP_058087900.1, WP_058088117.1, WP_058087849.1, WP_058086642.1, WP_058086614.1, WP_058087918.1, WP_058087885.1, WP_058087901.1, WP_058088261.1, WP_058088662.1